# Nutrient uptake > metal homeostasis > reduction-based strategy uptake > metal ion-chelate reductase (FRO)

Organism: Marchantia polymorpha
Source: MapMan bin assignment (PLAZA 5.0)

Genes assigned to this bin (17):
Mapoly0002s0287, Mapoly0033s0165, Mapoly0043s0144, Mapoly0047s0055, Mapoly0047s0057, Mapoly0049s0007, Mapoly0059s0068, Mapoly0093s0090, Mapoly0135s0045, Mapoly0193s0013, Mapoly0193s0014, Mapoly0193s0015, Mapoly0193s0016, Mapoly1441s0001, Mapoly1583s0001, Mapoly1790s0001, Mapoly2108s0001

Identifier: 25.4.1.1
Parent bin: Nutrient uptake > metal homeostasis > reduction-based strategy uptake
